# D-Amino acid metabolism - Thermoflavifilum sp.
KEGG pathway theo00470
Organism: Thermoflavifilum sp. (Prokaryotes > Bacteria > Bacteroidota > Thermoflavifilum)
The steps and any description are KEGG's general ones. This genome's genes are matched to them by orthology.
Class: Metabolism > Metabolism of other amino acids

## Hydroxyproline degradation, trans-4-hydroxy-L-proline => 2-oxoglutarate (module M00948, partly present)
1) Hydroxyproline <=> cis-4-Hydroxy-D-proline (R03296, EC 5.1.1.8). Catalysed by 4-hydroxyproline epimerase: IMW88_07480.
2) cis-4-Hydroxy-D-proline => 1-Pyrroline-4-hydroxy-2-carboxylate. Reaction R11428. No gene is listed for this step.
3) 1-Pyrroline-4-hydroxy-2-carboxylate => 2,5-Dioxopentanoate. 1-Pyrroline-4-hydroxy-2-carboxylate + H2O <=> 2,5-Dioxopentanoate + Ammonia (R02280, EC 3.5.4.22). Catalysed by 1-pyrroline-4-hydroxy-2-carboxylate deaminase: IMW88_07490.
4) 2,5-Dioxopentanoate => 2-Oxoglutarate. 2,5-Dioxopentanoate + NADP+ + H2O <=> 2-Oxoglutarate + NADPH + H+ (R00264, EC 1.2.1.26). Catalysed by 2,5-dioxopentanoate dehydrogenase: IMW88_07485.

## Further reactions
* L-Alanine <=> D-Alanine (R00401, EC 5.1.1.1). Catalysed by Alr-MurF fusion protein: IMW88_02665.
* D-Alanine => D-Alanyl-D-alanine. ATP + 2 D-Alanine <=> ADP + Orthophosphate + D-Alanyl-D-alanine (R01150, EC 6.3.2.4). Catalysed by D-alanine-D-alanine ligase: IMW88_08375.
* D-Glutamine => D-Glutamate. D-Glutamine + H2O <=> D-Glutamate + Ammonia (R01579, EC 3.5.1.2). Catalysed by phosphoribosylformylglycinamidine synthase subunit PurQ / glutaminase: purQ (IMW88_07120).
* D-Glutamate => UDP-N-acetylmuramoyl-L-alanyl-D-glutamate. ATP + UDP-N-acetylmuramoyl-L-alanine + D-Glutamate <=> ADP + Orthophosphate + UDP-N-acetylmuramoyl-L-alanyl-D-glutamate (R02783, EC 6.3.2.9). Catalysed by UDP-N-acetylmuramoylalanine--D-glutamate ligase: murD (IMW88_07235).
* N-Acetyl-D-glutamate <=> N-Acetyl-L-glutamate (R13097, EC 5.1.1.25). Catalysed by L-Ala-D/L-Glu epimerase / N-acetyl-D-glutamate racemase: IMW88_00435.
* L-Glutamate <=> D-Glutamate (R00260, EC 5.1.1.3). Catalysed by glutamate racemase: murI (IMW88_06105).
* D-Phenylalanine => Phenylpyruvate. D-Phenylalanine + H2O + Quinone <=> Phenylpyruvate + Ammonia + Hydroquinone (R01374, EC 1.4.5.1). Catalysed by D-amino-acid dehydrogenase: IMW88_07475.
* LL-2,6-Diaminoheptanedioate <=> meso-2,6-Diaminoheptanedioate (R02735, EC 5.1.1.7). Catalysed by diaminopimelate epimerase: IMW88_08655.
* meso-2,6-Diaminoheptanedioate => L-Lysine. meso-2,6-Diaminoheptanedioate <=> L-Lysine + CO2 (R00451, EC 4.1.1.20). Catalysed by diaminopimelate decarboxylase: lysA (IMW88_02555).
